L-tryptophan biosynthesis in Alteribacillus persepolensis

Class: Amino-acid biosynthesis. Proteins placed by automatic annotation (unreviewed entries).

Sub-pathway: L-tryptophan from chorismate
Step 1 of 5: anthranilate synthase (EC 4.1.3.27). Genes: trpE (SAMN05192534_101527, A0A1G7ZFH5)
  chorismate + L-glutamine = anthranilate + pyruvate + L-glutamate + H(+) [RHEA:21732]
Step 2 of 5: anthranilate phosphoribosyltransferase (EC 2.4.2.18). Genes: trpD (SAMN05192534_101526, A0A1G7ZHC5)
  N-(5-phospho-beta-D-ribosyl)anthranilate + diphosphate = 5-phospho-alpha-D-ribose 1-diphosphate + anthranilate [RHEA:11768]
Step 3 of 5: phosphoribosylanthranilate isomerase (EC 5.3.1.24). Genes: trpF (SAMN05192534_101524, A0A1G7ZFC3)
  N-(5-phospho-beta-D-ribosyl)anthranilate = 1-(2-carboxyphenylamino)-1-deoxy-D-ribulose 5-phosphate [RHEA:21540]
Step 4 of 5: indole-3-glycerol-phosphate synthase (EC 4.1.1.48). Genes: trpC (SAMN05192534_101525, A0A1G7ZFQ8)
  1-(2-carboxyphenylamino)-1-deoxy-D-ribulose 5-phosphate + H(+) = (1S,2R)-1-C-(indol-3-yl)glycerol 3-phosphate + CO2 + H2O [RHEA:23476]
Step 5 of 5: tryptophan synthase (EC 4.2.1.20). Genes: trpA (SAMN05192534_101522, A0A1G7ZFB6), trpB (SAMN05192534_101523, A0A1G7ZFJ1), trpB (SAMN05192534_101638, A0A1G7ZPR3)
  (1S,2R)-1-C-(indol-3-yl)glycerol 3-phosphate + L-serine = D-glyceraldehyde 3-phosphate + L-tryptophan + H2O [RHEA:10532]
